Pathway: Proximal tubule bicarbonate reclamation - Neogale vison (American mink)
KEGG pathway nvs04964
Organism: Neogale vison (American mink) (Eukaryotes > Animals > Mammals > Carnivora)
Derived from the reference map by orthology, which does not show that the pathway is active here.
Class: Organismal Systems > Excretory system

## Genes
MDH1 (122916526): malate dehydrogenase, cytoplasmic [K00025; EC 1.1.1.37]
GLUD1 (122900862): glutamate dehydrogenase 1, mitochondrial [K00261; EC 1.4.1.3]
122902786: glutamate dehydrogenase 1, mitochondrial-like [K00261; EC 1.4.1.3]
GLS2 (122891416): glutaminase liver isoform, mitochondrial isoform X1 [K01425; EC 3.5.1.2]
GLS (122902128): glutaminase kidney isoform, mitochondrial isoform X1 [K01425; EC 3.5.1.2]
122912320: sodium/potassium-transporting ATPase subunit gamma-like isoform X1 [K01538]
ATP1A1 (122900372): sodium/potassium-transporting ATPase subunit alpha-1 [K01539; EC 7.2.2.13]
ATP1A3 (122912004): sodium/potassium-transporting ATPase subunit alpha-3 [K01539; EC 7.2.2.13]
122918068: sodium/potassium-transporting ATPase subunit alpha-4 [K01539; EC 7.2.2.13]
ATP1A2 (122918344): sodium/potassium-transporting ATPase subunit alpha-2 [K01539; EC 7.2.2.13]
ATP1B4 (122896991): sodium/potassium-transporting ATPase subunit beta [K01540]
ATP1B2 (122906717): sodium/potassium-transporting ATPase subunit beta [K01540]
ATP1B3 (122908556): sodium/potassium-transporting ATPase subunit beta [K01540]
ATP1B1 (122918463): sodium/potassium-transporting ATPase subunit beta [K01540]
PCK2 (122894205): phosphoenolpyruvate carboxykinase [GTP], mitochondrial isoform X1 [K01596; EC 4.1.1.32]
PCK1 (122915943): phosphoenolpyruvate carboxykinase, cytosolic [GTP] [K01596; EC 4.1.1.32]
AQP1 (122904959): aquaporin-1 [K09864]
SLC9A3 (122896326): sodium/hydrogen exchanger 3 isoform X1 [K12040]
SLC4A4 (122890002): electrogenic sodium bicarbonate cotransporter 1 isoform X1 [K13575]
SLC38A3 (122909407): sodium-coupled neutral amino acid transporter 3 [K13576]
SLC25A10 (122905886): mitochondrial dicarboxylate carrier isoform X1 [K13577]
CA2 (122904470): carbonic anhydrase 2 [K18245; EC 4.2.1.1]
CA4 (122906491): carbonic anhydrase 4 isoform X1 [K18246; EC 4.2.1.1]
